Organism: Setaria italica
Source: MapMan bin assignment (PLAZA 5.0)

Subgroup 1 (9):
Seita.9G165200 Seita.9G165100 Seita.6G246700 Seita.7G148700 Seita.8G226000 Seita.8G226200 Seita.6G230200 Seita.2G307200 Seita.9G483400

Subgroup 2 (5):
Seita.1G280900 Seita.7G220100 Seita.7G220400 Seita.7G220300 Seita.7G219900

Subgroup 3 (1):
Seita.2G394100

Plant-specific (11):
Seita.2G215600, Seita.8G001900, Seita.6G169600, Seita.2G207000, Seita.2G206800, Seita.6G169500, Seita.6G169400, Seita.3G401100, Seita.2G206900, Seita.2G215900, Seita.3G152200

MapMan bin: Protein homeostasis > ubiquitin-proteasome system > ubiquitin-fold protein conjugation > ubiquitin conjugation (ubiquitylation) > ubiquitin-ligase E3 activities > RBR-type E3 ligase activities
Identifier: 19.2.2.1.4.4
Parent bin: Protein homeostasis > ubiquitin-proteasome system > ubiquitin-fold protein conjugation > ubiquitin conjugation (ubiquitylation) > ubiquitin-ligase E3 activities
Child terms with annotated genes: Protein homeostasis > ubiquitin-proteasome system > ubiquitin-fold protein conjugation > ubiquitin conjugation (ubiquitylation) > ubiquitin-ligase E3 activities > RBR-type E3 ligase activities > E3 ubiquitin ligase (RBR-Ariadne) (9); Protein homeostasis > ubiquitin-proteasome system > ubiquitin-fold protein conjugation > ubiquitin conjugation (ubiquitylation) > ubiquitin-ligase E3 activities > RBR-type E3 ligase activities > E3 ubiquitin ligase (ARA54) (5); Protein homeostasis > ubiquitin-proteasome system > ubiquitin-fold protein conjugation > ubiquitin conjugation (ubiquitylation) > ubiquitin-ligase E3 activities > RBR-type E3 ligase activities > E3 ubiquitin ligase (RBR-Helicase) (1); Protein homeostasis > ubiquitin-proteasome system > ubiquitin-fold protein conjugation > ubiquitin conjugation (ubiquitylation) > ubiquitin-ligase E3 activities > RBR-type E3 ligase activities > plant-specific E3 ubiquitin ligase (RSL/RFA) (11)
